Mucin type O-Glycan biosynthesis in Equus caballus
Subsystem of Path2Models BMID000000140317, a genome-scale metabolic model of Equus caballus. It holds 10 reactions and 27 genes.
The model assigns no subsystems; reactions are grouped by the KEGG pathway of their KEGG reaction, so a group may be only a fragment of its pathway. Arrows are two-way because the pipeline did not curate directions.

1. UDP-N-acetyl-D-glucosamine:O-oligosaccharide-glycoprotein (N-acetyl-D-glucosamine to N-acetyl-D-galactosamine of N-acetyl-beta-D-glucosaminyl-1,3-N-acetyl-D-galactosaminyl-R) beta-1,6-N-acetyl-D-glucosaminyltransferase, EC 2.4.1.148
   H(+) + UDP + N-Acetyl-beta-D-glucosaminyl-1,6-(N-acetyl-beta-D-glucosaminyl-1,3)-N-acetyl-D-galactosaminyl-R ⇌ UDP-N-acetyl-alpha-D-glucosamine(2-) + N-Acetyl-beta-D-glucosaminyl-1,3-N-acetyl-D-galactosaminyl-R  (intracellular)
   Genes: GCNT3
   KEGG R03514, R05915

2. MNXR59960_i, EC 2.4.1.147
   UDP + N-Acetyl-beta-D-glucosaminyl-1,3-N-acetyl-D-galactosaminyl-R ⇌ UDP-N-acetyl-alpha-D-glucosamine(2-) + MNXM5996  (intracellular)
   Genes: B3GNT6
   KEGG R05909

3. MNXR59961_i, EC 2.4.1.102, 2.4.1.148
   UDP + MNXM9263 ⇌ UDP-N-acetyl-alpha-D-glucosamine(2-) + MNXM5996  (intracellular)
   Genes: GCNT1
   KEGG R05910

4. MNXR16361_i, EC 2.4.99.3
   CMP-N-acetyl-beta-neuraminate + MNXM5996 ⇌ MNXM13343 + CMP  (intracellular)
   Genes: ST6GALNAC1
   KEGG R05911

5. MNXR59958_i, EC 2.4.1.41
   UDP + MNXM5996 ⇌ UDP-N-acetyl-alpha-D-galactosamine + Protein serine  (intracellular)
   Genes: GALNT13 or GALNT5 or GALNT3 or GALNT15 or GALNT1 or GALNT8 or GALNT6 or GALNT17 or 100061194 or GALNT4 or GALNT11 or GALNT12 or GALNT16 or GALNTL5 or GALNT2 or GALNT7 or GALNT14 or GALNT10 or GALNT18
   KEGG R05907

6. MNXR59959_i, EC 2.4.1.122
   UDP + Peptide beta-D-galactosyl-(1->3)-N-acetyl-alpha-D-galactosaminyl-L-serine ⇌ MNXM5996 + UDP-alpha-D-galactose  (intracellular)
   Genes: C1GALT1C1
   KEGG R05908

7. MNXR60463_i, EC 2.4.1.-
   UDP-alpha-D-galactose + MNXM9263 ⇌ MNXM13371 + UDP  (intracellular)
   Genes: B4GALT5
   KEGG R07628

8. MNXR59962_i, EC 2.4.1.102
   UDP + beta-D-Galactosyl-1,3-(N-acetyl-beta-D-glucosaminyl-1,6)-N-acetyl-D-galactosaminyl-R ⇌ UDP-N-acetyl-alpha-D-glucosamine(2-) + Peptide beta-D-galactosyl-(1->3)-N-acetyl-alpha-D-galactosaminyl-L-serine  (intracellular)
   Genes: GCNT1 or GCNT3
   KEGG R05912

9. MNXR36234_i, EC 2.4.99.4
   CMP-N-acetyl-beta-neuraminate + Peptide beta-D-galactosyl-(1->3)-N-acetyl-alpha-D-galactosaminyl-L-serine ⇌ CMP + α-N-acetylneuraminyl-2,3-β-D-galactosyl-1,3-N-acetyl-α-D-galactosaminyl-R  (intracellular)
   Genes: ST3GAL2 or ST3GAL1
   KEGG R05913

10. MNXR36235_i, EC 2.4.99.3
   CMP-N-acetyl-beta-neuraminate + α-N-acetylneuraminyl-2,3-β-D-galactosyl-1,3-N-acetyl-α-D-galactosaminyl-R ⇌ MNXM13329 + CMP  (intracellular)
   Genes: ST6GALNAC1
   KEGG R05914

Genes: GCNT3, GCNT1, B4GALT5, ST6GALNAC1, ST3GAL2, ST3GAL1, B3GNT6, GALNT13, GALNT5, GALNT3, GALNT15, GALNT1, GALNT8, GALNT6, GALNT17, 100061194, GALNT4, GALNT11, GALNT12, GALNT16, GALNTL5, GALNT2, GALNT7, GALNT14, GALNT10, GALNT18, C1GALT1C1